# Novobiocin biosynthesis - Nostoc flagelliforme
KEGG pathway nfl00401
Organism: Nostoc flagelliforme (Prokaryotes > Bacteria > Cyanobacteriota > Nostoc)
The steps and any description are KEGG's general ones. This genome's genes are matched to them by orthology.
Class: Metabolism > Biosynthesis of other secondary metabolites

Reactions
- L-Tyrosine <=> 3-(4-Hydroxyphenyl)pyruvate. L-Tyrosine + 2-Oxoglutarate <=> 3-(4-Hydroxyphenyl)pyruvate + L-Glutamate (R00734, EC 2.6.1.1, 2.6.1.9). Catalysed by aspartate aminotransferase: COO91_07007; histidinol-phosphate aminotransferase: COO91_02291, COO91_08701.
- Prephenate => 3-(4-Hydroxyphenyl)pyruvate. Prephenate + NAD+ <=> 3-(4-Hydroxyphenyl)pyruvate + CO2 + NADH + H+ (R01728, EC 1.3.1.12). Catalysed by chorismate mutase / prephenate dehydrogenase: COO91_00780.
